Bacterial chemotaxis - Vreelandella sulfidaeris
KEGG pathway hsr02030
Organism: Vreelandella sulfidaeris (Prokaryotes > Bacteria > other Gammaproteobacteria > Vreelandella)
Projected from a reference pathway through KEGG orthologs, so not all of it need apply to this organism.
Class: Cellular Processes > Cell motility

Interactions and regulation (reference wiring, genes placed by orthology):
  Key: -> activation, -| inhibition, => induced expression, =| repressed expression, --- binding, -+- dissociation, ..> indirect effect, -/- lost interaction, ... state change.
  cheA -> cheY; HSBAA_33320 [cheB]/HSBAA_58280 [cheB]/HSBAA_02070 [cheB] (phosphorylation)
  HSBAA_33320 [cheB]/HSBAA_58280 [cheB]/HSBAA_02070 [cheB] -> HSBAA_19500 [mcp] group (HSBAA_19500 [mcp], HSBAA_19520 [mcp], HSBAA_20950 [mcp], HSBAA_50180 [mcp], HSBAA_58240 [mcp], HSBAA_55160 [mcp], HSBAA_62140 [mcp], HSBAA_63110 [mcp], HSBAA_63130 [mcp], HSBAA_34420 [mcp], HSBAA_01990 [tsr], HSBAA_45510 [tsr], HSBAA_59010 [tsr]); HSBAA_19760 [aer] (demethylation, inhibition)
  HSBAA_19760 [aer] -> the complex of cheW-2/HSBAA_58410 [cheW] + cheA
  HSBAA_19500 [mcp] group -> the complex of cheW-2/HSBAA_58410 [cheW] + cheA
  cheY ..> the complex of HSBAA_01670 [fliN]/HSBAA_01660 [fliN] + fliG
  the complex of HSBAA_01670 [fliN]/HSBAA_01660 [fliN] + fliG ..> the complex of motA-1/HSBAA_01930 [motA] + HSBAA_01960 [motB]
  HSBAA_33310 [cheR]/HSBAA_58310 [cheR]/HSBAA_02030 [cheR] -> HSBAA_19500 [mcp] group; HSBAA_19760 [aer] (methylation, inhibition)
  HSBAA_62870 [cheZ]/HSBAA_02110 [cheZ] -| cheY (dephosphorylation)
  HSBAA_01670 [fliN]/HSBAA_01660 [fliN] -| cheY (dephosphorylation)
  D-Ribose -> HSBAA_56840 [rbsB]
  Serine -> HSBAA_01990 [tsr]/HSBAA_45510 [tsr]/HSBAA_59010 [tsr]
  HSBAA_01990 [tsr]/HSBAA_45510 [tsr]/HSBAA_59010 [tsr] -> the complex of cheW-2/HSBAA_58410 [cheW] + cheA

Genes:
  HSBAA_19500: hypothetical protein [K03406]
  HSBAA_19520: hypothetical protein [K03406]
  HSBAA_20950: hypothetical protein [K03406]
  HSBAA_50180: hypothetical protein [K03406]
  HSBAA_58240: hypothetical protein [K03406]
  HSBAA_55160: methyl-accepting chemotaxis protein [K03406]
  HSBAA_62140: methyl-accepting chemotaxis protein [K03406]
  HSBAA_63110: methyl-accepting chemotaxis protein [K03406]
  HSBAA_63130: hypothetical protein [K03406]
  HSBAA_34420: hypothetical protein [K03406]
  HSBAA_01990: hypothetical protein [K05874]
  HSBAA_45510: hypothetical protein [K05874]
  HSBAA_59010: hypothetical protein [K05874]
  HSBAA_19760: hypothetical protein [K03776]
  HSBAA_56840: hypothetical protein [K10439]
  cheA (HSBAA_01970): chemotaxis protein CheA [K03407; EC 2.7.13.3]
  HSBAA_58410: hypothetical protein [K03408]
  cheW-2 (HSBAA_01980): chemotaxis protein CheW [K03408]
  cheY (HSBAA_02100): chemotaxis protein CheY [K03413]
  HSBAA_62870: hypothetical protein [K03414]
  HSBAA_02110: hypothetical protein [K03414]
  HSBAA_33320: hypothetical protein [K03412; EC 3.1.1.61, 3.5.1.44]
  HSBAA_58280: hypothetical protein [K03412; EC 3.1.1.61, 3.5.1.44]
  HSBAA_02070: hypothetical protein [K03412; EC 3.1.1.61, 3.5.1.44]
  HSBAA_33310: hypothetical protein [K00575; EC 2.1.1.80]
  HSBAA_58310: hypothetical protein [K00575; EC 2.1.1.80]
  HSBAA_02030: hypothetical protein [K00575; EC 2.1.1.80]
  fliG (HSBAA_01780): flagellar motor switch protein FliG [K02410]
  HSBAA_01670: hypothetical protein [K02417]
  HSBAA_01660: hypothetical protein [K02417]
  HSBAA_01930: hypothetical protein [K02556]
  motA-1 (HSBAA_02240): chemotaxis protein MotA [K02556]
  HSBAA_01960: hypothetical protein [K02557]
